RNA biosynthesis > transcriptional co-regulation > JAZ-TPR transcriptional repressor complexes
Solanum tuberosum, MapMan bin assignment (Mercator4 v7, UniTato)

Identifier: 14.6.8
Parent bin: RNA biosynthesis > transcriptional co-regulation
Child terms with annotated genes: 14 > 6 > 8 > 2 (5); RNA biosynthesis > transcriptional co-regulation > JAZ-TPR transcriptional repressor complexes > JAZ co-regulator components (16); RNA biosynthesis > transcriptional co-regulation > JAZ-TPR transcriptional repressor complexes > adapter component *(NINJA) (2); RNA biosynthesis > transcriptional co-regulation > JAZ-TPR transcriptional repressor complexes > adapter component *(ECAP) (1)

14 > 6 > 8 > 2 (5):
Soltu.DM.01G039780, Soltu.DM.03G030810, Soltu.DM.03G031570, Soltu.DM.07G003470, Soltu.DM.08G021760

RNA biosynthesis > transcriptional co-regulation > JAZ-TPR transcriptional repressor complexes > JAZ co-regulator components (16):
- Soltu.DM.12G008980
- Soltu.DM.01G000760
- Soltu.DM.03G032770
- Soltu.DM.01G042530
- Soltu.DM.08G007110
- Soltu.DM.08G007190
- Soltu.DM.05G012690
- Soltu.DM.08G007160
- Soltu.DM.08G007100
- Soltu.DM.06G024860
- Soltu.DM.07G012950
- Soltu.DM.08G007150
- Soltu.DM.03G036980
- Soltu.DM.12G026270
- Soltu.DM.08G007130
- Soltu.DM.01G007200

RNA biosynthesis > transcriptional co-regulation > JAZ-TPR transcriptional repressor complexes > adapter component *(NINJA) (2):
Soltu.DM.05G013260, Soltu.DM.05G013270

RNA biosynthesis > transcriptional co-regulation > JAZ-TPR transcriptional repressor complexes > adapter component *(ECAP) (1):
Soltu.DM.07G020420
